Organism: Punica granatum
Source: MapMan bin assignment (PLAZA 5.0)

Genes assigned to this bin (6):
PGR004G1590 PGR142G1859 PGR120G0010 PGR083G0504 PGR062G0004 PGR102G2715

MapMan bin: Vesicle trafficking > post-Golgi trafficking > target membrane fusion > membrane fusion complexes > Qb-type SNARE components > VTI-group component
Identifier: 22.3.5.1.2.1
Parent bin: Vesicle trafficking > post-Golgi trafficking > target membrane fusion > membrane fusion complexes > Qb-type SNARE components
